Organism: Gemella bergeri ATCC 700627. Proteins placed by automatic annotation (unreviewed entries).

Sub-pathway: (S)-dihydroorotate from bicarbonate
Step 1 of 3: carbamoyl-phosphate synthase (glutamine-hydrolyzing) (EC 6.3.5.5); glutaminase (EC 3.5.1.2). Genes: carA (HMPREF1983_00364, U2QB11)
  hydrogencarbonate + L-glutamine + 2 ATP + H2O = carbamoyl phosphate + L-glutamate + 2 ADP + phosphate + 2 H(+) [RHEA:18633]
  L-glutamine + H2O = L-glutamate + NH4(+) [RHEA:15889]
Step 1 of 3: carbamoyl-phosphate synthase (glutamine-hydrolyzing) (EC 6.3.5.5); carbamoyl-phosphate synthase (ammonia) (EC 6.3.4.16). Genes: carB (HMPREF1983_00363, U2QUY9)
  hydrogencarbonate + L-glutamine + 2 ATP + H2O = carbamoyl phosphate + L-glutamate + 2 ADP + phosphate + 2 H(+) [RHEA:18633]
  hydrogencarbonate + NH4(+) + 2 ATP = carbamoyl phosphate + 2 ADP + phosphate + 2 H(+) [RHEA:18029]
Step 3 of 3: dihydroorotase (EC 3.5.2.3). Genes: pyrC (HMPREF1983_00365, U2QU26)
  (S)-dihydroorotate + H2O = N-carbamoyl-L-aspartate + H(+) [RHEA:24296]

Sub-pathway: orotate from (S)-dihydroorotate (NAD(+) route)
Step 1 of 1: dihydroorotate dehydrogenase (NAD(+)) (EC 1.3.1.14). Genes: pyrD (HMPREF1983_00361, U2SB82)
  (S)-dihydroorotate + NAD(+) = orotate + NADH + H(+) [RHEA:13513]
  (S)-dihydroorotate + A = orotate + AH2 [RHEA:18073]
Step 1 of 1: dihydroorotate dehydrogenase (NAD(+)) (EC 1.3.1.14); dihydroorotate oxidase (fumarate) (EC 1.3.98.1). Genes: pyrD (HMPREF1983_00369, U2QB15)
  (S)-dihydroorotate + NAD(+) = orotate + NADH + H(+) [RHEA:13513]
  (S)-dihydroorotate + fumarate = orotate + succinate [RHEA:30059]
  (S)-dihydroorotate + A = orotate + AH2 [RHEA:18073]

Sub-pathway: UMP from orotate
Step 1 of 2: orotate phosphoribosyltransferase (EC 2.4.2.10). Genes: pyrE (HMPREF1983_00359, U2QB06)
  orotidine 5'-phosphate + diphosphate = orotate + 5-phospho-alpha-D-ribose 1-diphosphate [RHEA:10380]
Step 2 of 2: orotidine-5'-phosphate decarboxylase (EC 4.1.1.23). Genes: pyrF (HMPREF1983_00360, U2QU22)
  orotidine 5'-phosphate + H(+) = UMP + CO2 [RHEA:11596]

Not placed at a step:
Other members. Genes: pyrK (HMPREF1983_00362, U2S2S8)

Pathway: UMP biosynthesis via de novo pathway (pyrimidine metabolism) in Gemella bergeri ATCC 700627.
